A KEGG organism pathway
Organism: Rubrobacter marinus (Prokaryotes > Bacteria > Actinomycetota > Rubrobacter)
Derived from the reference map by orthology, which does not show that the pathway is active here.

Reaction sequence 1:
Step 1: L-Proline => (S)-1-Pyrroline-5-carboxylate. L-Proline + Quinone <=> (S)-1-Pyrroline-5-carboxylate + Hydroquinone (R01253, EC 1.5.5.2). Catalysed by proline dehydrogenase: GBA65_03910.
Step 2: (S)-1-Pyrroline-5-carboxylate <=> L-Glutamate 5-semialdehyde. L-Glutamate 5-semialdehyde <=> (S)-1-Pyrroline-5-carboxylate + H2O (R03314). Non-enzymatic.
Step 3: L-Glutamate 5-semialdehyde => L-Glutamate. L-Glutamate 5-semialdehyde + NADP+ + H2O <=> L-Glutamate + NADPH + H+ (R13148, EC 1.2.1.88). Catalysed by 1-pyrroline-5-carboxylate dehydrogenase: pruA (GBA65_03915).

Reaction sequence 2 (genes listed for only part of it):
Step 1: L-Ornithine <=> L-Glutamate 5-semialdehyde. Reaction R00667. No gene is listed for this step.
Step 2: L-Glutamate 5-semialdehyde <=> (S)-1-Pyrroline-5-carboxylate. L-Glutamate 5-semialdehyde <=> (S)-1-Pyrroline-5-carboxylate + H2O (R03314). Non-enzymatic.
Step 3: (S)-1-Pyrroline-5-carboxylate <=> L-Proline. L-Proline + NAD+ <=> (S)-1-Pyrroline-5-carboxylate + NADH + H+ (R01248, EC 1.5.1.2). Catalysed by pyrroline-5-carboxylate reductase: proC (GBA65_10255). Alternatively: L-Proline + NADP+ <=> (S)-1-Pyrroline-5-carboxylate + NADPH + H+ (R01251, EC 1.5.1.2). Catalysed by pyrroline-5-carboxylate reductase: proC.
Step 4: L-Proline => (S)-1-Pyrroline-5-carboxylate. Reaction R01253 (GBA65_03910), as in step 1 of reaction sequence 1.

Further reactions:
* Agmatine => Putrescine. Agmatine + H2O <=> Putrescine + Urea (R01157, EC 3.5.3.11). Catalysed by agmatinase: speB (GBA65_04070).
* N4-Acetylaminobutanal => 4-Acetamidobutanoate. N4-Acetylaminobutanal + NAD+ + H2O <=> 4-Acetamidobutanoate + NADH + H+ (R05050, EC 1.2.1.3). Catalysed by aldehyde dehydrogenase (NAD+): GBA65_08300.
* L-Arginine => L-Ornithine. L-Arginine + H2O <=> L-Ornithine + Urea (R00551, EC 3.5.3.1). Catalysed by arginase: rocF (GBA65_11700).
* 4-Guanidinobutanamide => 4-Guanidinobutanoate. 4-Guanidinobutanamide + H2O <=> 4-Guanidinobutanoate + Ammonia (R03180, EC 3.5.1.4). Catalysed by amidase: GBA65_08565, GBA65_09275.
* Putrescine => 4-Aminobutyraldehyde. Putrescine + Oxygen + H2O <=> 4-Aminobutyraldehyde + Ammonia + Hydrogen peroxide (R01151, EC 1.4.3.10). Catalysed by putrescine oxidase: GBA65_20605.
* 4-Aminobutyraldehyde => 4-Aminobutanoate. 4-Aminobutyraldehyde + NADP+ + H2O <=> 4-Aminobutanoate + NADPH + H+ (R01986, EC 1.2.1.3). Catalysed by aldehyde dehydrogenase (NAD+): GBA65_08300.
* 4-Aminobutyraldehyde => 4-Aminobutanoate. 4-Aminobutyraldehyde + NAD+ + H2O <=> 4-Aminobutanoate + NADH + H+ (R02549, EC 1.2.1.3). Catalysed by aldehyde dehydrogenase (NAD+): GBA65_08300.
* Creatinine => N-Methylhydantoin. Creatinine + H2O <=> N-Methylhydantoin + Ammonia (R02922, EC 3.5.4.21). Catalysed by cytosine/creatinine deaminase: codA (GBA65_00655).
* N-Methylhydantoin <=> N-Carbamoylsarcosine. ATP + N-Methylhydantoin + 2 H2O <=> ADP + Orthophosphate + N-Carbamoylsarcosine (R03187, EC 3.5.2.14). Catalysed by N-methylhydantoinase A: GBA65_02125, GBA65_08025, GBA65_16795, GBA65_17375, GBA65_17625; N-methylhydantoinase B: GBA65_02120, GBA65_08035, GBA65_16800, GBA65_17620, GBA65_18000.
* L-Glutamate 5-semialdehyde => L-Glutamate. L-Glutamate 5-semialdehyde + NAD+ + H2O <=> L-Glutamate + NADH + H+ (R00245, EC 1.2.1.88). Catalysed by 1-pyrroline-5-carboxylate dehydrogenase: pruA.
* (S)-1-Pyrroline-5-carboxylate => L-Glutamate. (S)-1-Pyrroline-5-carboxylate + NAD+ + 2 H2O <=> L-Glutamate + NADH + H+ (R00707, EC 1.2.1.88). Catalysed by 1-pyrroline-5-carboxylate dehydrogenase: pruA.
* L-1-Pyrroline-3-hydroxy-5-carboxylate => Hydroxyproline. Hydroxyproline + NAD+ <=> L-1-Pyrroline-3-hydroxy-5-carboxylate + NADH + H+ (R03291, EC 1.5.1.2). Catalysed by pyrroline-5-carboxylate reductase: proC.
* L-1-Pyrroline-3-hydroxy-5-carboxylate => Hydroxyproline. Hydroxyproline + NADP+ <=> L-1-Pyrroline-3-hydroxy-5-carboxylate + NADPH + H+ (R03293, EC 1.5.1.2). Catalysed by pyrroline-5-carboxylate reductase: proC.
* L-4-Hydroxyglutamate semialdehyde => L-erythro-4-Hydroxyglutamate. L-erythro-4-Hydroxyglutamate + NADH + H+ <=> L-4-Hydroxyglutamate semialdehyde + NAD+ + H2O (R05051, EC 1.2.1.88). Catalysed by 1-pyrroline-5-carboxylate dehydrogenase: pruA.
* L-1-Pyrroline-3-hydroxy-5-carboxylate => L-erythro-4-Hydroxyglutamate. L-1-Pyrroline-3-hydroxy-5-carboxylate + NAD+ + 2 H2O <=> L-erythro-4-Hydroxyglutamate + NADH + H+ (R04444, EC 1.2.1.88). Catalysed by 1-pyrroline-5-carboxylate dehydrogenase: pruA.
* L-1-Pyrroline-3-hydroxy-5-carboxylate => L-erythro-4-Hydroxyglutamate. L-1-Pyrroline-3-hydroxy-5-carboxylate + NADP+ + 2 H2O <=> L-erythro-4-Hydroxyglutamate + NADPH + H+ (R04445, EC 1.2.1.88). Catalysed by 1-pyrroline-5-carboxylate dehydrogenase: pruA.
* D-Proline => 5-Aminopentanoate. 5-Aminopentanoate <=> D-Proline (R02825, EC 1.21.4.1). Catalysed by D-proline reductase (dithiol) PrdB: GBA65_05300.
* 1-Pyrroline-2-carboxylate => L-Proline. L-Proline + NAD+ <=> 1-Pyrroline-2-carboxylate + NADH + H+ (R01246, EC 1.5.1.1). Catalysed by 1-piperideine-2-carboxylate/1-pyrroline-2-carboxylate reductase [NAD(P)H]: GBA65_08750.
* 1-Pyrroline-2-carboxylate => L-Proline. L-Proline + NADP+ <=> 1-Pyrroline-2-carboxylate + NADPH + H+ (R01249, EC 1.5.1.1). Catalysed by 1-piperideine-2-carboxylate/1-pyrroline-2-carboxylate reductase [NAD(P)H]: GBA65_08750.

Name of this pathway: Arginine and proline metabolism - Rubrobacter marinus
KEGG pathway rmar00330
Class: Metabolism > Amino acid metabolism

Modules complete in this genome:
* Proline degradation, proline => glutamate (M00970)
